Fatty Acid Degradation in Litoreibacter janthinus DSM 26921
Subsystem of EMBL GEMs Litoreibacter janthinus DSM 26921, a genome-scale metabolic model of Litoreibacter janthinus DSM 26921. It holds 3 reactions and 6 genes.
The model file names no subsystems; reactions are grouped by the subsystem or pathway that their identifiers have in BiGG, VMH, KEGG or MetaCyc, so a group may be only a fragment of its pathway.

1. Acyl-CoA dehydrogenase (butanoyl-CoA), EC 1.3.99.2
   Crotonoyl-CoA + H+ + NADH -> Butanoyl-CoA + NAD+  (cytosol)
   Genes: WP_090211334.1 or WP_090212601.1 or WP_090216858.1

2. Acyl-CoA dehydrogenase (hexanoyl-CoA), EC 1.3.1.44
   H+ + Trans-Hex-2-enoyl-CoA + NADH -> Hexanoyl-CoA (n-C6:0CoA) + NAD+  (cytosol)
   Genes: WP_090212601.1 or WP_090216858.1

3. Fatty acid  CoA ligase  tetradecanoate
   ATP + CoA + Tetradecanoate (n-C14:0) -> AMP + Diphosphate + Tetradecanoyl-CoA (n-C14:0CoA)  (cytosol)
   Genes: WP_090215001.1 or WP_090215902.1 or WP_090217980.1